Organism: Panicum hallii
Source: MapMan bin assignment (PLAZA 5.0)

Sensing and signalling (16):
Pahal.3G087300, Pahal.5G008500, Pahal.9G417400, Pahal.9G435200, Pahal.2G278400, Pahal.1G383900, Pahal.2G431000, Pahal.3G282950, Pahal.2G445500, Pahal.7G003900, Pahal.8G013000, Pahal.3G011900, Pahal.5G311900, Pahal.4G271000, Pahal.8G168300, Pahal.9G582500

MapMan bin: External stimuli response > gravity
Identifier: 26.3
Parent bin: External stimuli response
Child terms with annotated genes: External stimuli response > gravity > sensing and signalling (16)
